Organism: Streptomyces mangrovi. Proteins placed by automatic annotation (unreviewed entries).

Sub-pathway: GDP-L-fucose from GDP-alpha-D-mannose
Step 2 of 2: GDP-L-fucose synthase (EC 1.1.1.271). Genes: fcl (SAMN05192584_10480, A0A1I3X8Q5)
  GDP-beta-L-fucose + NADP(+) = GDP-4-dehydro-alpha-D-rhamnose + NADPH + H(+) [RHEA:18885]

Pathway: GDP-L-fucose biosynthesis via de novo pathway (nucleotide-sugar biosynthesis) in Streptomyces mangrovi.
